Phytohormone action > signalling peptides > CRP (cysteine-rich-peptide) category > EPF/EPFL-peptide activity > EPF-peptide receptor (TMM)
Trochodendron aralioides, MapMan bin assignment (PLAZA 5.0)

Identifier: 11.10.2.3.3
Parent bin: Phytohormone action > signalling peptides > CRP (cysteine-rich-peptide) category > EPF/EPFL-peptide activity

Genes assigned to this bin (5):
TAR627G0011 TAR626G1796 TAR627G0269 TAR362G1291 TAR362G0775
